Organism: Musa acuminata
Source: MapMan bin assignment (PLAZA 5.0)

Genes assigned to this bin (5):
Ma11_g14230, Ma06_g01710, Ma08_g09040, Ma02_g00470, Ma06_g00830

MapMan bin: Protein biosynthesis > ribosome biogenesis > large ribosomal subunit (LSU) > LSU proteome > component RPL30
Identifier: 17.1.2.1.31
Parent bin: Protein biosynthesis > ribosome biogenesis > large ribosomal subunit (LSU) > LSU proteome
